Organism: Zea mays. PlantSEED functional roles with their genes and reactions; genes were assigned by protein similarity to curated Arabidopsis enzymes.

Porphobilinogen deaminase (EC 2.5.1.61)
  genes: LOC100284619 (GRMZM2G041159_P01), LOC100191140 (GRMZM2G026117_P02)
  H2O + 4 Porphobilinogen => 4 NH3 + Hydroxymethylbilane
Uroporphyrinogen-III synthase (EC 4.2.1.75)
  genes: AC209626.2_FGP013, LOC100192907 (GRMZM2G093197_P01)
  Hydroxymethylbilane <=> H2O + UroporphyrinogenIII
Glutamate-1-semialdehyde aminotransferase (EC 5.4.3.8)
  genes: LOC100193482 (GRMZM2G116258_P01)
  5-Aminolevulinate <=> L-Glutamate1-semialdehyde
Glutamyl-tRNA reductase (EC 1.2.1.70)
  genes: LOC103626130 (GRMZM2G107402_P01), AC213521.3_FGP005, LOC100191548 (GRMZM2G177412_P02)
  NADP + L-Glutamate1-semialdehyde + GLT-tRNAs <=> NADPH + 2 H+ + Charged-GLT-tRNAs
Glutamyl-tRNA synthetase (EC 6.1.1.17)
  genes: LOC100383320 (GRMZM2G046932_P01), LOC100281059 (GRMZM2G057491_P01)
  ATP + L-Glutamate + GLT-tRNAs <=> PPi + AMP + H+ + Charged-GLT-tRNAs

PlantSEED subsystem: Core tetrapyrrole biosynthesis.
Class: Cofactors
MetaCyc pathways covered: tetrapyrrole biosynthesis I (from glutamate)